Organism: Caloramator proteoclasticus DSM 10124. Proteins placed by automatic annotation (unreviewed entries).

Sub-pathway: D-glyceraldehyde 3-phosphate and acetaldehyde from 2-deoxy-alpha-D-ribose 1-phosphate
Step 2 of 2: deoxyribose-phosphate aldolase (EC 4.1.2.4). Genes: deoC (SAMN02746091_00375, A0A1M4TFI9)
  2-deoxy-D-ribose 5-phosphate = D-glyceraldehyde 3-phosphate + acetaldehyde [RHEA:12821]

Pathway: 2-deoxy-D-ribose 1-phosphate degradation (carbohydrate degradation) in Caloramator proteoclasticus DSM 10124.
